One subsystem of EMBL GEMs Salinihabitans flavidus DSM 27842, a genome-scale metabolic model of Salinihabitans flavidus DSM 27842: 7 reactions and 7 genes.
The model file names no subsystems; reactions are grouped by the subsystem or pathway that their identifiers have in BiGG, VMH, KEGG or MetaCyc, so a group may be only a fragment of its pathway.

reaction | equation | compartment | EC | gene rule | PMID
3-hydroxyacyl-CoA dehydratase (3-hydroxyisobutyryl-CoA) (mitochondria) | H2O + 2-Methylprop-2-enoyl-CoA => (S)-3-Hydroxyisobutyryl-CoA | cytosol | 4.2.1.17 | - | -
2 Methylprop 2 enoyl CoA  2 Methylbut 2 enoyl CoA | H2O + Trans-2-Methylbut-2-enoyl-CoA <=> (S)-3-Hydroxy-2-methylbutyryl-CoA | cytosol | 4.2.1.17 | WP_093116475.1 or WP_093119163.1 | -
3 hydroxyacyl CoA dehydrogenase  2 Methylacetoacetyl CoA | NAD+ + (S)-3-Hydroxy-2-methylbutyryl-CoA <=> H+ + NADH + 2-Methyl-3-acetoacetyl-CoA | cytosol | 1.1.1.35 | - | -
2-Methylacetyl-CoA thiolase | CoA + 2-Methyl-3-acetoacetyl-CoA => Acetyl-CoA + Propanoyl-CoA | cytosol | 2.3.1.9 | WP_093118640.1 | -
2-oxoisovalerate dehydrogenase (acylating; 4-methyl-2-oxopentaoate) | 4-Methyl-2-oxopentanoate + CoA + NAD+ => CO2 + NADH + Isovaleryl-CoA | cytosol | 1.2.1.25 | WP_093118698.1 and WP_093118700.1 and WP_093118702.1 and WP_093118704.1 | -
2-oxoisovalerate dehydrogenase (acylating; 3-methyl-2-oxobutanoate) | 3-Methyl-2-oxobutanoate + CoA + NAD+ => CO2 + NADH + Isobutyryl-CoA | cytosol | 1.2.1.25 | WP_093118698.1 and WP_093118700.1 and WP_093118702.1 and WP_093118704.1 | -
2-oxoisovalerate dehydrogenase (acylating; 3-methyl-2-oxopentanoate) | (S)-3-Methyl-2-oxopentanoate + CoA + NAD+ => CO2 + NADH + 2-Methylbutanoyl-CoA | cytosol | 1.2.1.25 | WP_093118698.1 and WP_093118700.1 and WP_093118702.1 and WP_093118704.1 | -

Subsystem: Valine, leucine and isoleucine degradation